Protein biosynthesis > aminoacyl-tRNA synthetase activities > phenylalanine-tRNA ligase heterodimer
Asparagus officinalis, MapMan bin assignment (PLAZA 5.0)

Identifier: 17.2.16
Parent bin: Protein biosynthesis > aminoacyl-tRNA synthetase activities
Child terms with annotated genes: Protein biosynthesis > aminoacyl-tRNA synthetase activities > phenylalanine-tRNA ligase heterodimer > subunit alpha (2); Protein biosynthesis > aminoacyl-tRNA synthetase activities > phenylalanine-tRNA ligase heterodimer > subunit beta (1)

Protein biosynthesis > aminoacyl-tRNA synthetase activities > phenylalanine-tRNA ligase heterodimer > subunit alpha (2):
evm.TU.AsparagusV1_05.556.V1.1 evm.TU.AsparagusV1_07.760.V1.1

Protein biosynthesis > aminoacyl-tRNA synthetase activities > phenylalanine-tRNA ligase heterodimer > subunit beta (1):
evm.TU.AsparagusV1_08.1003.V1.1
